# AALP_AA4G152100 targets

Organism: Arabis alpina
Source: PlantRegMap
Method: promoter motif matches that lie in conserved elements or pass the FunTFBS conservation filter

Targets with a functional binding site (FunTFBS) (46):
AALP_AA1G037900, AALP_AA1G080700, AALP_AA1G089700, AALP_AA1G132400, AALP_AA1G132500, AALP_AA1G138800, AALP_AA1G311000, AALP_AA2G035400, AALP_AA2G104100, AALP_AA2G129100, AALP_AA2G137600, AALP_AA2G140000, AALP_AA2G196000, AALP_AA2G244000, AALP_AA2G245000, AALP_AA3G015500, AALP_AA3G063600, AALP_AA3G160200, AALP_AA3G179200, AALP_AA3G199200, AALP_AA3G221200, AALP_AA3G273700, AALP_AA3G304200, AALP_AA4G107100, AALP_AA4G138300,
AALP_AA4G197800, AALP_AA4G259500, AALP_AA4G271300, AALP_AA5G000900, AALP_AA5G136500, AALP_AA5G270800, AALP_AA6G087600, AALP_AA6G181100, AALP_AA6G215100, AALP_AA6G316700, AALP_AA7G000400, AALP_AA7G197400, AALP_AA7G215300, AALP_AA7G224700, AALP_AA8G049700, AALP_AA8G209400, AALP_AA8G275000, AALP_AA8G390300, AALP_AAs49083U000200, AALP_AAs64694U000500, AALP_AAs65178U000100

Targets with a motif in a conserved element (91):
AALP_AA8G071600, AALP_AA5G119300, AALP_AA1G104400, AALP_AA6G331100, AALP_AA6G065300, AALP_AA5G023500, AALP_AA3G239700, AALP_AA2G259100, AALP_AA2G223300, AALP_AA5G191300, AALP_AA7G253800, AALP_AA5G120100, AALP_AA1G112000, AALP_AA4G110800, AALP_AA8G211200, AALP_AA1G312000, AALP_AA1G275000, AALP_AA1G090300, AALP_AA2G123800, AALP_AA1G160500, AALP_AA5G095500, AALP_AA2G216200, AALP_AA6G095600, AALP_AA3G056800, AALP_AA5G009300,
AALP_AA6G136300, AALP_AA3G091600, AALP_AA4G002200, AALP_AA6G095900, AALP_AA3G210300, AALP_AA8G331700, AALP_AA4G168400, AALP_AA7G077400, AALP_AA1G142800, AALP_AA5G217900, AALP_AA6G121500, AALP_AA3G106400, AALP_AA8G364900, AALP_AA7G269000, AALP_AA7G086600, AALP_AA4G177300, AALP_AA1G234000, AALP_AA8G207400, AALP_AA3G332600, AALP_AA1G176400, AALP_AA2G213100, AALP_AA3G140600, AALP_AA3G259900, AALP_AA7G160200, AALP_AA1G336900,
AALP_AA8G260000, AALP_AA2G107300, AALP_AA8G505400, AALP_AA2G131500, AALP_AA5G042400, AALP_AA3G090700, AALP_AAs42697U000400, AALP_AA3G256900, AALP_AA3G221100, AALP_AA8G237500, AALP_AA5G109400, AALP_AA1G335400, AALP_AA4G194200, AALP_AA6G335400, AALP_AA8G104400, AALP_AA2G242600, AALP_AA4G139200, AALP_AAs61025U000300, AALP_AA6G279800, AALP_AA3G126000, AALP_AA3G016100, AALP_AA1G007200, AALP_AA6G257300, AALP_AA1G161100, AALP_AA8G040400,
AALP_AA8G114100, AALP_AA8G067000, AALP_AA2G228300, AALP_AA6G302600, AALP_AA8G161600, AALP_AA5G245900, AALP_AA6G010600, AALP_AA5G141800, AALP_AA2G114200, AALP_AA7G196100, AALP_AA6G013200, AALP_AA1G201600, AALP_AA1G046000, AALP_AA1G045900, AALP_AAs61025U000200, AALP_AA6G016100
